Fatty acid beta-oxidation in Rahnella woolbedingensis

Class: Lipid metabolism. Proteins placed by automatic annotation (unreviewed entries).

Member: enoyl-CoA hydratase (EC 4.2.1.17); 3-hydroxyacyl-CoA dehydrogenase (EC 1.1.1.35); 3-hydroxybutyryl-CoA epimerase (EC 5.1.2.3). Genes: fadJ (D6C13_07350, A0A419NB53)
  a (3S)-3-hydroxyacyl-CoA = a (2E)-enoyl-CoA + H2O [RHEA:16105]
  a (3S)-3-hydroxyacyl-CoA + NAD(+) = a 3-oxoacyl-CoA + NADH + H(+) [RHEA:22432]
  a 4-saturated-(3S)-3-hydroxyacyl-CoA = a (3E)-enoyl-CoA + H2O [RHEA:20724]
  (3S)-3-hydroxybutanoyl-CoA = (3R)-3-hydroxybutanoyl-CoA [RHEA:21760]
Member: enoyl-CoA hydratase (EC 4.2.1.17); 3-hydroxyacyl-CoA dehydrogenase (EC 1.1.1.35); 3-hydroxybutyryl-CoA epimerase (EC 5.1.2.3); Delta(3)-Delta(2)-enoyl-CoA isomerase (EC 5.3.3.8). Genes: fadB (D6C13_21815, A0A419N3S2)
  a (3S)-3-hydroxyacyl-CoA = a (2E)-enoyl-CoA + H2O [RHEA:16105]
  a (3S)-3-hydroxyacyl-CoA + NAD(+) = a 3-oxoacyl-CoA + NADH + H(+) [RHEA:22432]
  a 4-saturated-(3S)-3-hydroxyacyl-CoA = a (3E)-enoyl-CoA + H2O [RHEA:20724]
  (3S)-3-hydroxybutanoyl-CoA = (3R)-3-hydroxybutanoyl-CoA [RHEA:21760]
  a (3E)-enoyl-CoA = a 4-saturated (2E)-enoyl-CoA [RHEA:45228]
  a (3Z)-enoyl-CoA = a 4-saturated (2E)-enoyl-CoA [RHEA:45900]
Member: long-chain-acyl-CoA dehydrogenase (EC 1.3.8.8); medium-chain acyl-CoA dehydrogenase (EC 1.3.8.7). Genes: D6C13_05425 (A0A419NCP9)
  a long-chain 2,3-saturated fatty acyl-CoA + oxidized [electron-transfer flavoprotein] + H(+) = a long-chain (2E)-enoyl-CoA + reduced [electron-transfer flavoprotein] [RHEA:17721]
  a medium-chain 2,3-saturated fatty acyl-CoA + oxidized [electron-transfer flavoprotein] + H(+) = a medium-chain (2E)-enoyl-CoA + reduced [electron-transfer flavoprotein] [RHEA:14477]
Member: acetyl-CoA C-acyltransferase (EC 2.3.1.16). Genes: fadA (D6C13_21810, A0A419N3J5), fadI (D6C13_07355, A0A419NB80)
  an acyl-CoA + acetyl-CoA = a 3-oxoacyl-CoA + CoA [RHEA:21564]
